(S)-3-hydroxy-3-methylglutaryl-CoA degradation in Poecilia latipinna

Class: Metabolic intermediate metabolism. Proteins placed by automatic annotation (unreviewed entries).

Sub-pathway: acetoacetate from (S)-3-hydroxy-3-methylglutaryl-CoA
Step 1 of 1: hydroxymethylglutaryl-CoA lyase (EC 4.1.3.4). Genes: ENSPLAG00000010179.1 (A0A3B3VEP5), ENSPLAG00000012047.1 (A0A3B3VK86)
  (3S)-3-hydroxy-3-methylglutaryl-CoA = acetoacetate + acetyl-CoA [RHEA:24404]
